Glutathione metabolism in Kluyvera genomosp. 3

Class: Sulfur metabolism. Proteins placed by automatic annotation (unreviewed entries).

Member: glutathione gamma-glutamate hydrolase (EC 3.4.19.13); gamma-glutamyltransferase (EC 2.3.2.2). Genes: ggt (GY169_01960, A0A6G9RUF0)
  glutathione + H2O = L-cysteinylglycine + L-glutamate [RHEA:28807]
  an S-substituted glutathione + H2O = an S-substituted L-cysteinylglycine + L-glutamate [RHEA:59468]
  an N-terminal (5-L-glutamyl)-[peptide] + an alpha-amino acid = 5-L-glutamyl amino acid + an N-terminal L-alpha-aminoacyl-[peptide] [RHEA:23904]
